Organism: Boechera stricta
Source: PlantRegMap
Method: promoter scan with the factor's binding motif, no further support

Genes with the motif in their promoter (251):
Bostr.26959s0094, Bostr.2902s0305, Bostr.7867s1520, Bostr.19424s0772, Bostr.27895s0161, Bostr.6922s0001, Bostr.26527s0059, Bostr.24513s0217, Bostr.27895s0123, Bostr.15774s0267, Bostr.0556s0375, Bostr.15697s0431, Bostr.7305s0059, Bostr.6864s0261, Bostr.23794s0694, Bostr.28625s0323, Bostr.5342s0001, Bostr.27895s0071, Bostr.2983s0066, Bostr.15654s0061, Bostr.26959s0201, Bostr.0568s0305, Bostr.19424s0771, Bostr.7305s0082, Bostr.13129s0231,
Bostr.13083s0044, Bostr.20129s0224, Bostr.25219s0375, Bostr.7867s0877, Bostr.29827s0208, Bostr.7128s0506, Bostr.7128s0305, Bostr.7128s0540, Bostr.13158s0339, Bostr.13129s0502, Bostr.3148s0061, Bostr.25463s0007, Bostr.10689s0017, Bostr.18351s0060, Bostr.6864s0127, Bostr.28830s0002, Bostr.5022s0069, Bostr.20129s0131, Bostr.28625s0289, Bostr.4824s0040, Bostr.22157s0005, Bostr.29246s0031, Bostr.10273s0124, Bostr.30275s0104, Bostr.7867s0406,
Bostr.26675s0225, Bostr.10273s0125, Bostr.13404s0074, Bostr.12659s0360, Bostr.19424s1024, Bostr.25542s0058, Bostr.5763s0004, Bostr.7903s0111, Bostr.25219s0020, Bostr.29223s0190, Bostr.8169s0014, Bostr.26527s0190, Bostr.0556s0039, Bostr.13404s0069, Bostr.7305s0034, Bostr.1460s0034, Bostr.25375s0019, Bostr.12659s0292, Bostr.7305s0083, Bostr.17364s0001, Bostr.7305s0033, Bostr.25993s0231, Bostr.29223s0099, Bostr.24513s0068, Bostr.21554s0016,
Bostr.25219s0004, Bostr.20129s0468, Bostr.13175s0019, Bostr.13671s0255, Bostr.26527s0359, Bostr.17783s0002, Bostr.1774s0005, Bostr.30275s0388, Bostr.20129s0424, Bostr.25993s0273, Bostr.22157s0010, Bostr.12659s0092, Bostr.7867s0359, Bostr.0697s0131, Bostr.22252s0106, Bostr.2902s0268, Bostr.7867s1242, Bostr.15774s0292, Bostr.22252s0086, Bostr.0597s0022, Bostr.29223s0093, Bostr.3979s0001, Bostr.12659s0003, Bostr.22252s0085, Bostr.13083s0022,
Bostr.23794s0044, Bostr.16335s0069, Bostr.22929s0001, Bostr.2618s0037, Bostr.0597s0190, Bostr.22252s0351, Bostr.25219s0299, Bostr.3148s0014, Bostr.3359s0042, Bostr.1460s0140, Bostr.22252s0041, Bostr.13129s0496, Bostr.1774s0025, Bostr.12659s0307, Bostr.13129s0396, Bostr.26675s0176, Bostr.18351s0037, Bostr.7128s0165, Bostr.8819s0175, Bostr.28625s0298, Bostr.7200s0089, Bostr.10058s0008, Bostr.2128s0062, Bostr.3288s0150, Bostr.30275s0159,
Bostr.15697s0112, Bostr.20129s0227, Bostr.23146s0001, Bostr.5325s0082, Bostr.19424s0409, Bostr.0697s0081, Bostr.25570s0024, Bostr.13158s0333, Bostr.29827s0211, Bostr.0124s0125, Bostr.26833s0254, Bostr.26675s0423, Bostr.26675s0087, Bostr.29505s0016, Bostr.18351s0103, Bostr.25219s0455, Bostr.7867s1276, Bostr.19424s1014, Bostr.3279s0032, Bostr.13671s0227, Bostr.7200s0173, Bostr.12659s0306, Bostr.13129s0285, Bostr.7903s0053, Bostr.25219s0551,
Bostr.15697s0010, Bostr.3751s0020, Bostr.13158s0344, Bostr.26833s0139, Bostr.7867s0843, Bostr.26959s0282, Bostr.22252s0213, Bostr.7867s1037, Bostr.7903s0094, Bostr.5022s0034, Bostr.13671s0489, Bostr.6864s0164, Bostr.0568s0007, Bostr.10199s0028, Bostr.10199s0042, Bostr.20129s0270, Bostr.0568s0074, Bostr.15774s0303, Bostr.25219s0168, Bostr.25463s0237, Bostr.26833s0562, Bostr.15774s0139, Bostr.30275s0158, Bostr.5325s0021, Bostr.20055s0035,
Bostr.28243s0060, Bostr.23794s0717, Bostr.15697s0425, Bostr.10273s0331, Bostr.13158s0338, Bostr.26527s0321, Bostr.8169s0059, Bostr.26833s0975, Bostr.26527s0362, Bostr.4825s0017, Bostr.20903s0027, Bostr.26527s0060, Bostr.17584s0014, Bostr.30057s0070, Bostr.3359s0128, Bostr.13158s0017, Bostr.26527s0013, Bostr.3640s0030, Bostr.16335s0053, Bostr.6864s0106, Bostr.26833s0413, Bostr.19424s0554, Bostr.27895s0027, Bostr.7200s0126, Bostr.9638s0123,
Bostr.3359s0176, Bostr.23997s0017, Bostr.8819s0094, Bostr.7128s0694, Bostr.30057s0073, Bostr.15774s0282, Bostr.0568s0500, Bostr.26959s0242, Bostr.17783s0001, Bostr.3640s0075, Bostr.29505s0011, Bostr.26613s0007, Bostr.10040s0143, Bostr.29223s0081, Bostr.13404s0076, Bostr.25219s0169, Bostr.22252s0271, Bostr.3359s0129, Bostr.12302s0023, Bostr.26833s0300, Bostr.6864s0107, Bostr.13671s0077, Bostr.26527s0189, Bostr.2385s0002, Bostr.12722s0037,
Bostr.28625s0069, Bostr.2902s0149, Bostr.26833s0244, Bostr.7867s0662, Bostr.22252s0040, Bostr.26959s0263, Bostr.19424s0892, Bostr.3359s0175, Bostr.19424s0077, Bostr.7867s1591, Bostr.13129s0259, Bostr.7128s0050, Bostr.27991s0026, Bostr.15697s0121, Bostr.18351s0188, Bostr.25993s0421, Bostr.10199s0057, Bostr.24399s0026, Bostr.13158s0286, Bostr.12302s0060, Bostr.22252s0332, Bostr.29827s0091, Bostr.7128s0242, Bostr.13404s0075, Bostr.19424s0976,
Bostr.26833s0243

Regulon: Bostr.28625s0149 targets
